Cell wall organisation > hemicellulose > heteromannan > biosynthesis > mannan synthase activities
Oryza brachyantha, MapMan bin assignment (PLAZA 5.0)

Identifier: 21.2.3.1.1
Parent bin: Cell wall organisation > hemicellulose > heteromannan > biosynthesis
Child terms with annotated genes: Cell wall organisation > hemicellulose > heteromannan > biosynthesis > mannan synthase activities > mannan synthase (CSLA) (8); Cell wall organisation > hemicellulose > heteromannan > biosynthesis > mannan synthase activities > mannan synthase (CSLD) (4)

Cell wall organisation > hemicellulose > heteromannan > biosynthesis > mannan synthase activities > mannan synthase (CSLA) (8):
LOC102704896, LOC102719833, LOC102721675, OB03G15290, OB06G17810, OB07G28680, OB08G23280, OB10G17380

Cell wall organisation > hemicellulose > heteromannan > biosynthesis > mannan synthase activities > mannan synthase (CSLD) (4):
OB06G10850, OB06G21700, OB08G20070, OB10G26850
